Organism: Phascolarctobacterium faecium JCM 30894, genome GCF_003945365.1 (Negativicutes); 11 of 21 orthologous groups of one pathway present.

- TufA, Translation elongation factor EF-Tu, a GTPase (COG0050): PFJ30894_RS05100 (WP_113077255.1, 395 aa)
- Pth, Peptidyl-tRNA hydrolase (COG0193; EC 3.1.1.29): PFJ30894_RS03895 (WP_021718158.1, 201 aa)
  an N-acyl-L-alpha-aminoacyl-tRNA + H2O = an N-acyl-L-amino acid + a tRNA + H(+)
- PrfA, Protein chain release factor RF1 (COG0216): PFJ30894_RS03915 (WP_021718162.1, 355 aa)
- Efp, Translation elongation factor P (EF-P)/translation initiation factor 5A (eIF-5A) (COG0231): PFJ30894_RS07210 (WP_021718302.1, 185 aa)
- Tsf, Translation elongation factor EF-Ts (COG0264): PFJ30894_RS07630 (WP_021718380.1, 216 aa)
- InfC, Translation initiation factor IF-3 (COG0290): PFJ30894_RS05695 (WP_021718885.1, 167 aa)
- InfA, Translation initiation factor IF-1 (COG0361): PFJ30894_RS05385 (WP_021718947.1, 72 aa)
- FusA, Translation elongation factor EF-G, a GTPase (COG0480): PFJ30894_RS05260 (WP_125669217.1, 694 aa), PFJ30894_RS07300 (WP_125669426.1, 687 aa)
- InfB, Translation initiation factor IF-2, a GTPase (COG0532): PFJ30894_RS12050 (WP_113077024.1, 905 aa)
- PrfB, Protein chain release factor PrfB (COG1186): PFJ30894_RS10550 (WP_181950966.1, 368 aa)
- PrfC, Peptide chain release factor RF-3 (COG4108): PFJ30894_RS08135 (WP_021718483.1, 536 aa)
Not found in this genome: SUI1 (COG0023), SUI2 (COG1093), GCD2 (COG1184), eRF1 (COG1503), GCD7 (COG1601), TIF6 (COG1976), EFB1 (COG2092), SelB (COG3276), TEF1 (COG5256), GCD11 (COG5257)

Pathway or system: Translation factors.
